Proline biosynthesis in Thermoplasma volcanium GSS1

Genome GCF_000011185.1 (Thermoplasmatota); 2 of 4 orthologous groups present.

- ProC, Pyrroline-5-carboxylate reductase (COG0345; EC 1.5.1.2): TVG_RS06100 (WP_010917397.1, 279 aa)
  (1) L-proline + NAD(+) = (S)-1-pyrroline-5-carboxylate + NADH + 2 H(+). (2) L-proline + NADP(+) = (S)-1-pyrroline-5-carboxylate + NADPH + 2 H(+)
- OCDMu, Ornithine cyclodeaminase (COG2423; EC 4.3.1.12): TVG_RS04450 (WP_010917082.1, 301 aa)
  L-ornithine = L-proline + NH4(+)
Not found in this genome: ProB (COG0263), ProA (COG0014)
